LPS lipid A biosynthesis in Saccharopolyspora hordei

Class: Bacterial outer membrane biogenesis. Proteins placed by automatic annotation (unreviewed entries).

Member: glucosamine-1-phosphate N-acetyltransferase (EC 2.3.1.157); UDP-N-acetylglucosamine diphosphorylase (EC 2.7.7.23). Genes: glmU (HNR68_000027, A0A853AN28)
  alpha-D-glucosamine 1-phosphate + acetyl-CoA = N-acetyl-alpha-D-glucosamine 1-phosphate + CoA + H(+) [RHEA:13725]
  N-acetyl-alpha-D-glucosamine 1-phosphate + UTP + H(+) = UDP-N-acetyl-alpha-D-glucosamine + diphosphate [RHEA:13509]
